One subsystem of EMBL GEMs Proteiniborus ethanoligenes DSM 21650, a genome-scale metabolic model of Proteiniborus ethanoligenes DSM 21650: 5 reactions and 6 genes.
The model file names no subsystems; reactions are grouped by the subsystem or pathway that their identifiers have in BiGG, VMH, KEGG or MetaCyc, so a group may be only a fragment of its pathway.

1. Calcium transport via ABC system, EC 3.6.3.8
   ATP [cytosol] + H2O [cytosol] + Calcium [extracellular space] → ADP [cytosol] + Calcium [cytosol] + H+ [cytosol] + Phosphate [cytosol]
   Genes: WP_091729168.1

2. NAD transhydrogenase, EC 1.6.1.3
   NAD+ + NADPH → NADH + NADP+  (cytosol)
   Genes: (WP_091725805.1 and WP_091725810.1) or (WP_091725805.1 and WP_091725808.1 and WP_091725810.1)

3. QRr
   H+ + NADPH + Ubiquinone → NADP+ + Ubiquinol  (cytosol)
   Genes: WP_091731277.1

4. NAD(P) transhydrogenase (periplasm), EC 1.6.1.1
   NADH [cytosol] + NADP+ [cytosol] + 2 H+ [periplasm] → 2 H+ [cytosol] + NAD+ [cytosol] + NADPH [cytosol]
   Genes: WP_091725805.1 and WP_091725810.1

5. Thioredoxin reductase (NADPH), EC 1.8.1.9
   H+ + NADPH + Oxidized thioredoxin → NADP+ + Reduced thioredoxin  (cytosol)
   Genes: WP_091731700.1

Genes: WP_091729168.1, WP_091725805.1, WP_091725810.1, WP_091725808.1, WP_091731277.1, WP_091731700.1

Subsystem: Oxidative Phosphorylation